Organism: Carica papaya
Source: MapMan bin assignment (PLAZA 5.0)

Component NYC1 (1):
Cpa.g.sc23.100

MapMan bin: Coenzyme metabolism > chlorophyll metabolism > chlorophyll catabolism > chlorophyll b reductase complex
Identifier: 7.13.2.4
Parent bin: Coenzyme metabolism > chlorophyll metabolism > chlorophyll catabolism
Child terms with annotated genes: Coenzyme metabolism > chlorophyll metabolism > chlorophyll catabolism > chlorophyll b reductase complex > component NYC1 (1)
